MapMan bin: Lipid metabolism > phytosterol biosynthesis > phytosterol esterification > acyl-CoA:cholesterol acyltransferase
Species: Brassica rapa
Database: MapMan bin assignment (PLAZA 5.0)
Identifier: 5.5.4.2
Parent bin: Lipid metabolism > phytosterol biosynthesis > phytosterol esterification

Genes assigned to this bin (16):
- BraA02t06033Z
- BraA02t06034Z
- BraA02t06035Z
- BraA02t06036Z
- BraA02t06037Z
- BraA03t10709Z
- BraA03t10710Z
- BraA03t10711Z
- BraA03t10712Z
- BraA03t10713Z
- BraA03t10714Z
- BraA03t10789Z
- BraA09t38555Z
- BraA10t43351Z
- BraA10t43353Z
- BraA10t43354Z
